# ORUFI07G24230 targets

Organism: Oryza rufipogon
Source: PlantRegMap
Method: promoter scan with the factor's binding motif, no further support

Genes with the motif in their promoter (1482):
EPlORUG00000000014, EPlORUG00000000099, EPlORUG00000000106, EPlORUG00000000107, EPlORUG00000000134, EPlORUG00000000143, EPlORUG00000000219, EPlORUG00000000346, EPlORUG00000000347, EPlORUG00000000348, EPlORUG00000000358, EPlORUG00000000361, EPlORUG00000000362, EPlORUG00000000365, EPlORUG00000000369, EPlORUG00000000370, EPlORUG00000000375, EPlORUG00000000380, EPlORUG00000000381, EPlORUG00000000390, EPlORUG00000000394, EPlORUG00000000425, EPlORUG00000000576, EPlORUG00000000595, EPlORUG00000000596,
EPlORUG00000000604, EPlORUG00000000605, EPlORUG00000000606, EPlORUG00000000691, EPlORUG00000000693, EPlORUG00000000811, EPlORUG00000000847, EPlORUG00000000852, EPlORUG00000000919, EPlORUG00000000957, EPlORUG00000002346, EPlORUG00000002363, EPlORUG00000002388, EPlORUG00000002396, EPlORUG00000002418, EPlORUG00000002421, EPlORUG00000002435, EPlORUG00000002545, EPlORUG00000002564, EPlORUG00000002613, EPlORUG00000002712, EPlORUG00000002757, EPlORUG00000002837, EPlORUG00000002885, EPlORUG00000002911,
EPlORUG00000002920, EPlORUG00000002934, EPlORUG00000002950, EPlORUG00000003005, EPlORUG00000003010, EPlORUG00000003013, EPlORUG00000003023, EPlORUG00000003090, EPlORUG00000003098, EPlORUG00000003162, ORUFI01G00040, ORUFI01G00180, ORUFI01G00580, ORUFI01G00800, ORUFI01G01020, ORUFI01G01040, ORUFI01G01450, ORUFI01G01490, ORUFI01G01510, ORUFI01G01520, ORUFI01G01760, ORUFI01G02340, ORUFI01G02390, ORUFI01G02640, ORUFI01G02890,
ORUFI01G03480, ORUFI01G03640, ORUFI01G03750, ORUFI01G04210, ORUFI01G04250, ORUFI01G04390, ORUFI01G04480, ORUFI01G05050, ORUFI01G05260, ORUFI01G05330, ORUFI01G05500, ORUFI01G05590, ORUFI01G05710, ORUFI01G05950, ORUFI01G06230, ORUFI01G06560, ORUFI01G06670, ORUFI01G06820, ORUFI01G06890, ORUFI01G07070, ORUFI01G07090, ORUFI01G07450, ORUFI01G07520, ORUFI01G07900, ORUFI01G08240,
ORUFI01G08340, ORUFI01G08580, ORUFI01G08810, ORUFI01G09170, ORUFI01G09330, ORUFI01G09580, ORUFI01G09910, ORUFI01G10370, ORUFI01G10630, ORUFI01G11130, ORUFI01G11230, ORUFI01G11320, ORUFI01G11500, ORUFI01G11510, ORUFI01G11540, ORUFI01G11590, ORUFI01G12050, ORUFI01G12270, ORUFI01G12730, ORUFI01G12800, ORUFI01G13070, ORUFI01G13250, ORUFI01G13770, ORUFI01G14200, ORUFI01G14390,
ORUFI01G14510, ORUFI01G15060, ORUFI01G15170, ORUFI01G15180, ORUFI01G16030, ORUFI01G17500, ORUFI01G17650, ORUFI01G17740, ORUFI01G18140, ORUFI01G18190, ORUFI01G18610, ORUFI01G19010, ORUFI01G19090, ORUFI01G19570, ORUFI01G19690, ORUFI01G19900, ORUFI01G19930, ORUFI01G19980, ORUFI01G21000, ORUFI01G21230, ORUFI01G21240, ORUFI01G21270, ORUFI01G21560, ORUFI01G21820, ORUFI01G22030,
ORUFI01G22410, ORUFI01G23300, ORUFI01G23490, ORUFI01G23540, ORUFI01G24040, ORUFI01G24160, ORUFI01G24310, ORUFI01G24400, ORUFI01G24440, ORUFI01G24510, ORUFI01G24580, ORUFI01G24690, ORUFI01G24720, ORUFI01G25180, ORUFI01G25370, ORUFI01G25660, ORUFI01G25750, ORUFI01G25970, ORUFI01G26380, ORUFI01G26530, ORUFI01G26780, ORUFI01G26990, ORUFI01G27240, ORUFI01G27470, ORUFI01G27560,
ORUFI01G27720, ORUFI01G28080, ORUFI01G28210, ORUFI01G28570, ORUFI01G28830, ORUFI01G28990, ORUFI01G29200, ORUFI01G29270, ORUFI01G29290, ORUFI01G29380, ORUFI01G29850, ORUFI01G29900, ORUFI01G30500, ORUFI01G30700, ORUFI01G30950, ORUFI01G31120, ORUFI01G31340, ORUFI01G31430, ORUFI01G31510, ORUFI01G31640, ORUFI01G31650, ORUFI01G32340, ORUFI01G32560, ORUFI01G32780, ORUFI01G33680,
ORUFI01G34240, ORUFI01G34370, ORUFI01G34380, ORUFI01G34420, ORUFI01G34580, ORUFI01G35180, ORUFI01G37560, ORUFI01G37740, ORUFI01G37980, ORUFI01G38050, ORUFI01G38100, ORUFI01G38210, ORUFI01G38230, ORUFI01G38320, ORUFI01G38400, ORUFI01G38840, ORUFI01G38850, ORUFI01G38860, ORUFI01G39470, ORUFI01G39750, ORUFI01G39990, ORUFI01G40060, ORUFI01G40100, ORUFI01G40190, ORUFI01G40240,
ORUFI01G40880, ORUFI01G41090, ORUFI01G41220, ORUFI01G41400, ORUFI01G41470, ORUFI01G42140, ORUFI01G42160, ORUFI01G42300, ORUFI01G42520, ORUFI01G42870, ORUFI01G42920, ORUFI01G42980, ORUFI01G43130, ORUFI01G43250, ORUFI01G43540, ORUFI01G43800, ORUFI01G43980, ORUFI01G44010, ORUFI01G44040, ORUFI01G44080, ORUFI01G44250, ORUFI01G44410, ORUFI01G44520, ORUFI01G44760, ORUFI01G44930,
ORUFI01G45060, ORUFI01G45180, ORUFI01G45460, ORUFI01G45470, ORUFI01G45800, ORUFI01G45830, ORUFI01G46190, ORUFI01G46200, ORUFI01G46280, ORUFI01G46380, ORUFI01G46400, ORUFI01G46890, ORUFI01G47280, ORUFI01G47290, ORUFI01G47330, ORUFI01G47370, ORUFI01G47390, ORUFI01G47950, ORUFI01G48940, ORUFI01G48960, ORUFI02G00540, ORUFI02G00660, ORUFI02G00780, ORUFI02G00830, ORUFI02G01050,
ORUFI02G01550, ORUFI02G01730, ORUFI02G01840, ORUFI02G02140, ORUFI02G02550, ORUFI02G03870, ORUFI02G04020, ORUFI02G04150, ORUFI02G04480, ORUFI02G04700, ORUFI02G05080, ORUFI02G05290, ORUFI02G05320, ORUFI02G06020, ORUFI02G06030, ORUFI02G06490, ORUFI02G06600, ORUFI02G06810, ORUFI02G06970, ORUFI02G07350, ORUFI02G07590, ORUFI02G07860, ORUFI02G08060, ORUFI02G08160, ORUFI02G08960,
ORUFI02G09660, ORUFI02G09780, ORUFI02G09940, ORUFI02G10200, ORUFI02G10560, ORUFI02G10710, ORUFI02G10970, ORUFI02G11300, ORUFI02G11890, ORUFI02G12040, ORUFI02G12130, ORUFI02G12150, ORUFI02G12160, ORUFI02G12180, ORUFI02G12310, ORUFI02G12660, ORUFI02G13120, ORUFI02G13710, ORUFI02G13790, ORUFI02G13850, ORUFI02G13930, ORUFI02G14500, ORUFI02G14820, ORUFI02G15120, ORUFI02G15410,
ORUFI02G16650, ORUFI02G16940, ORUFI02G17290, ORUFI02G18070, ORUFI02G18170, ORUFI02G18210, ORUFI02G18260, ORUFI02G18280, ORUFI02G18290, ORUFI02G18790, ORUFI02G18900, ORUFI02G18960, ORUFI02G19130, ORUFI02G19270, ORUFI02G19730, ORUFI02G19820, ORUFI02G19910, ORUFI02G20160, ORUFI02G20490, ORUFI02G21110, ORUFI02G21140, ORUFI02G21150, ORUFI02G21230, ORUFI02G21550, ORUFI02G21920,
ORUFI02G22090, ORUFI02G22530, ORUFI02G22720, ORUFI02G22980, ORUFI02G23020, ORUFI02G23380, ORUFI02G23440, ORUFI02G23590, ORUFI02G23820, ORUFI02G23910, ORUFI02G24380, ORUFI02G24710, ORUFI02G25150, ORUFI02G25160, ORUFI02G25210, ORUFI02G25300, ORUFI02G25570, ORUFI02G25620, ORUFI02G26060, ORUFI02G26090, ORUFI02G26100, ORUFI02G26110, ORUFI02G26230, ORUFI02G26250, ORUFI02G26530,
ORUFI02G26880, ORUFI02G26890, ORUFI02G27090, ORUFI02G27170, ORUFI02G27510, ORUFI02G27660, ORUFI02G28010, ORUFI02G28780, ORUFI02G29160, ORUFI02G29300, ORUFI02G29320, ORUFI02G29430, ORUFI02G29600, ORUFI02G29860, ORUFI02G30160, ORUFI02G30200, ORUFI02G30230, ORUFI02G30360, ORUFI02G30490, ORUFI02G30580, ORUFI02G30590, ORUFI02G30990, ORUFI02G31220, ORUFI02G31630, ORUFI02G31890,
ORUFI02G31970, ORUFI02G32130, ORUFI02G33110, ORUFI02G33220, ORUFI02G33540, ORUFI02G33600, ORUFI02G34520, ORUFI02G34560, ORUFI02G34600, ORUFI02G35300, ORUFI02G35960, ORUFI02G36290, ORUFI02G36780, ORUFI02G36790, ORUFI02G37020, ORUFI02G37300, ORUFI02G37800, ORUFI02G38710, ORUFI02G38720, ORUFI02G38740, ORUFI02G38780, ORUFI02G38790, ORUFI02G39360, ORUFI02G39610, ORUFI02G39780,
ORUFI02G39820, ORUFI03G00080, ORUFI03G00300, ORUFI03G01350, ORUFI03G01970, ORUFI03G02060, ORUFI03G02240, ORUFI03G03940, ORUFI03G03950, ORUFI03G04010, ORUFI03G04110, ORUFI03G04300, ORUFI03G04620, ORUFI03G05290, ORUFI03G05390, ORUFI03G05550, ORUFI03G05560, ORUFI03G05790, ORUFI03G06200, ORUFI03G06690, ORUFI03G06710, ORUFI03G06920, ORUFI03G07210, ORUFI03G09480, ORUFI03G09520,
ORUFI03G09630, ORUFI03G09660, ORUFI03G09930, ORUFI03G10080, ORUFI03G10210, ORUFI03G10640, ORUFI03G11010, ORUFI03G11170, ORUFI03G11290, ORUFI03G11590, ORUFI03G11790, ORUFI03G12060, ORUFI03G12070, ORUFI03G12500, ORUFI03G12560, ORUFI03G13030, ORUFI03G13220, ORUFI03G13230, ORUFI03G13450, ORUFI03G13850, ORUFI03G13930, ORUFI03G13990, ORUFI03G14100, ORUFI03G14190, ORUFI03G14400,
ORUFI03G14500, ORUFI03G14520, ORUFI03G14530, ORUFI03G14750, ORUFI03G14860, ORUFI03G15110, ORUFI03G15150, ORUFI03G15270, ORUFI03G15290, ORUFI03G15790, ORUFI03G16570, ORUFI03G16610, ORUFI03G17540, ORUFI03G17570, ORUFI03G17730, ORUFI03G17750, ORUFI03G18210, ORUFI03G18470, ORUFI03G18510, ORUFI03G18530, ORUFI03G19010, ORUFI03G19740, ORUFI03G19940, ORUFI03G20370, ORUFI03G20680,
ORUFI03G21010, ORUFI03G21100, ORUFI03G21120, ORUFI03G21170, ORUFI03G21390, ORUFI03G21860, ORUFI03G22050, ORUFI03G22450, ORUFI03G22770, ORUFI03G24600, ORUFI03G24660, ORUFI03G24830, ORUFI03G25050, ORUFI03G25580, ORUFI03G25590, ORUFI03G26460, ORUFI03G26740, ORUFI03G26860, ORUFI03G26980, ORUFI03G27020, ORUFI03G27170, ORUFI03G27440, ORUFI03G27540, ORUFI03G27650, ORUFI03G27660,
ORUFI03G27910, ORUFI03G28050, ORUFI03G28160, ORUFI03G28320, ORUFI03G28660, ORUFI03G28670, ORUFI03G28710, ORUFI03G29100, ORUFI03G29170, ORUFI03G29200, ORUFI03G29750, ORUFI03G29900, ORUFI03G30360, ORUFI03G30510, ORUFI03G30530, ORUFI03G30860, ORUFI03G31240, ORUFI03G31280, ORUFI03G31580, ORUFI03G31860, ORUFI03G32570, ORUFI03G32950, ORUFI03G33410, ORUFI03G33490, ORUFI03G33740,
ORUFI03G33850, ORUFI03G34120, ORUFI03G34180, ORUFI03G34290, ORUFI03G34360, ORUFI03G34580, ORUFI03G34700, ORUFI03G34800, ORUFI03G34930, ORUFI03G35000, ORUFI03G35870, ORUFI03G36110, ORUFI03G36430, ORUFI03G36460, ORUFI03G36720, ORUFI03G36780, ORUFI03G36800, ORUFI03G37120, ORUFI03G37200, ORUFI03G37370, ORUFI03G37980, ORUFI03G38180, ORUFI03G38390, ORUFI03G38690, ORUFI03G38860,
ORUFI03G39640, ORUFI03G39700, ORUFI03G40100, ORUFI03G40110, ORUFI03G40570, ORUFI03G41170, ORUFI03G41710, ORUFI03G42500, ORUFI03G42850, ORUFI03G43150, ORUFI03G43270, ORUFI03G43290, ORUFI04G00290, ORUFI04G00580, ORUFI04G00650, ORUFI04G00790, ORUFI04G01310, ORUFI04G01610, ORUFI04G01780, ORUFI04G02070, ORUFI04G02590, ORUFI04G02800, ORUFI04G03120, ORUFI04G03250, ORUFI04G03430,
ORUFI04G03610, ORUFI04G03960, ORUFI04G04090, ORUFI04G04240, ORUFI04G04390, ORUFI04G04440, ORUFI04G04490, ORUFI04G04990, ORUFI04G05950, ORUFI04G06230, ORUFI04G06430, ORUFI04G06700, ORUFI04G06830, ORUFI04G07010, ORUFI04G07190, ORUFI04G08620, ORUFI04G08680, ORUFI04G08830, ORUFI04G09260, ORUFI04G09530, ORUFI04G09550, ORUFI04G09760, ORUFI04G10760, ORUFI04G11100, ORUFI04G11140,
ORUFI04G11250, ORUFI04G11960, ORUFI04G11970, ORUFI04G12370, ORUFI04G12880, ORUFI04G12910, ORUFI04G12940, ORUFI04G13000, ORUFI04G13080, ORUFI04G13090, ORUFI04G13120, ORUFI04G13620, ORUFI04G13700, ORUFI04G14020, ORUFI04G14150, ORUFI04G14230, ORUFI04G14390, ORUFI04G14760, ORUFI04G14780, ORUFI04G14790, ORUFI04G14930, ORUFI04G15000, ORUFI04G15390, ORUFI04G15420, ORUFI04G16310,
ORUFI04G17180, ORUFI04G17360, ORUFI04G17480, ORUFI04G17800, ORUFI04G18340, ORUFI04G18500, ORUFI04G19120, ORUFI04G19130, ORUFI04G19160, ORUFI04G19550, ORUFI04G19750, ORUFI04G20140, ORUFI04G21330, ORUFI04G21730, ORUFI04G21770, ORUFI04G21850, ORUFI04G23080, ORUFI04G23530, ORUFI04G24640, ORUFI04G25180, ORUFI04G25680, ORUFI04G25860, ORUFI04G26010, ORUFI04G26310, ORUFI04G26770,
ORUFI04G27100, ORUFI04G27110, ORUFI04G27530, ORUFI04G27540, ORUFI04G27620, ORUFI04G28220, ORUFI04G28390, ORUFI04G28650, ORUFI04G28880, ORUFI04G29210, ORUFI04G29270, ORUFI04G29360, ORUFI04G30100, ORUFI04G30110, ORUFI04G30190, ORUFI04G30270, ORUFI04G30440, ORUFI04G30580, ORUFI04G30670, ORUFI04G30970, ORUFI04G31000, ORUFI04G31820, ORUFI04G31940, ORUFI04G31960, ORUFI04G31990,
ORUFI04G32000, ORUFI04G32690, ORUFI05G00020, ORUFI05G00280, ORUFI05G00390, ORUFI05G00760, ORUFI05G00830, ORUFI05G00980, ORUFI05G01560, ORUFI05G01690, ORUFI05G01870, ORUFI05G02010, ORUFI05G02530, ORUFI05G04090, ORUFI05G04110, ORUFI05G04400, ORUFI05G04670, ORUFI05G04950, ORUFI05G04970, ORUFI05G05390, ORUFI05G05500, ORUFI05G05510, ORUFI05G05570, ORUFI05G05580, ORUFI05G05980,
ORUFI05G06050, ORUFI05G06210, ORUFI05G06290, ORUFI05G07290, ORUFI05G07550, ORUFI05G07610, ORUFI05G08010, ORUFI05G08230, ORUFI05G08300, ORUFI05G08470, ORUFI05G08720, ORUFI05G08750, ORUFI05G08860, ORUFI05G08950, ORUFI05G10300, ORUFI05G10670, ORUFI05G11230, ORUFI05G11470, ORUFI05G11680, ORUFI05G11840, ORUFI05G11880, ORUFI05G12410, ORUFI05G12470, ORUFI05G12730, ORUFI05G12750,
ORUFI05G13230, ORUFI05G13350, ORUFI05G13590, ORUFI05G13770, ORUFI05G13790, ORUFI05G14280, ORUFI05G14390, ORUFI05G14750, ORUFI05G15530, ORUFI05G15880, ORUFI05G15970, ORUFI05G16060, ORUFI05G16100, ORUFI05G16370, ORUFI05G16410, ORUFI05G16420, ORUFI05G16510, ORUFI05G16590, ORUFI05G16960, ORUFI05G17010, ORUFI05G17390, ORUFI05G17750, ORUFI05G17940, ORUFI05G18080, ORUFI05G18230,
ORUFI05G18400, ORUFI05G18420, ORUFI05G18490, ORUFI05G19130, ORUFI05G19220, ORUFI05G19440, ORUFI05G19450, ORUFI05G20070, ORUFI05G20180, ORUFI05G21140, ORUFI05G21200, ORUFI05G21470, ORUFI05G21780, ORUFI05G21920, ORUFI05G22810, ORUFI05G22890, ORUFI05G23050, ORUFI05G23100, ORUFI05G23480, ORUFI05G23640, ORUFI05G23900, ORUFI05G24240, ORUFI05G24360, ORUFI05G24560, ORUFI05G24600,
ORUFI05G25410, ORUFI05G25690, ORUFI05G25850, ORUFI05G26340, ORUFI05G26550, ORUFI05G26580, ORUFI05G26890, ORUFI05G27180, ORUFI05G27460, ORUFI05G27600, ORUFI05G28260, ORUFI05G28520, ORUFI05G28720, ORUFI05G28810, ORUFI05G28840, ORUFI05G28960, ORUFI05G29120, ORUFI05G29140, ORUFI05G29150, ORUFI05G29300, ORUFI05G29550, ORUFI05G29920, ORUFI05G29990, ORUFI05G30000, ORUFI06G00590,
ORUFI06G00680, ORUFI06G00740, ORUFI06G01110, ORUFI06G01250, ORUFI06G01640, ORUFI06G01700, ORUFI06G02230, ORUFI06G02290, ORUFI06G02380, ORUFI06G02610, ORUFI06G03440, ORUFI06G04230, ORUFI06G04340, ORUFI06G04380, ORUFI06G04700, ORUFI06G04730, ORUFI06G04830, ORUFI06G04840, ORUFI06G05110, ORUFI06G05120, ORUFI06G05160, ORUFI06G05770, ORUFI06G06250, ORUFI06G06940, ORUFI06G07100,
ORUFI06G07340, ORUFI06G07570, ORUFI06G07610, ORUFI06G07680, ORUFI06G07760, ORUFI06G08290, ORUFI06G08610, ORUFI06G08780, ORUFI06G09060, ORUFI06G09470, ORUFI06G09680, ORUFI06G09860, ORUFI06G10000, ORUFI06G10030, ORUFI06G10130, ORUFI06G10410, ORUFI06G10550, ORUFI06G10770, ORUFI06G10910, ORUFI06G10960, ORUFI06G10980, ORUFI06G11410, ORUFI06G11590, ORUFI06G11740, ORUFI06G12480,
ORUFI06G12970, ORUFI06G13210, ORUFI06G13670, ORUFI06G13720, ORUFI06G13750, ORUFI06G13830, ORUFI06G14110, ORUFI06G14250, ORUFI06G15240, ORUFI06G15270, ORUFI06G15840, ORUFI06G16530, ORUFI06G16540, ORUFI06G17220, ORUFI06G18570, ORUFI06G19350, ORUFI06G19400, ORUFI06G19420, ORUFI06G19440, ORUFI06G19570, ORUFI06G19590, ORUFI06G19850, ORUFI06G20970, ORUFI06G21000, ORUFI06G21950,
ORUFI06G22150, ORUFI06G22360, ORUFI06G22500, ORUFI06G22690, ORUFI06G22900, ORUFI06G23350, ORUFI06G23440, ORUFI06G23750, ORUFI06G23870, ORUFI06G24100, ORUFI06G24580, ORUFI06G24940, ORUFI06G25080, ORUFI06G25420, ORUFI06G25650, ORUFI06G25800, ORUFI06G25830, ORUFI06G26020, ORUFI06G26090, ORUFI06G26380, ORUFI06G26640, ORUFI06G26750, ORUFI06G26980, ORUFI06G27180, ORUFI06G27230,
ORUFI06G27320, ORUFI06G27970, ORUFI06G28160, ORUFI06G28500, ORUFI06G28830, ORUFI06G29110, ORUFI06G29120, ORUFI06G29290, ORUFI06G29360, ORUFI06G29370, ORUFI07G00260, ORUFI07G00470, ORUFI07G00750, ORUFI07G00790, ORUFI07G01060, ORUFI07G01540, ORUFI07G02290, ORUFI07G02710, ORUFI07G02880, ORUFI07G02940, ORUFI07G03000, ORUFI07G03010, ORUFI07G03430, ORUFI07G03440, ORUFI07G03450,
ORUFI07G03480, ORUFI07G03510, ORUFI07G03620, ORUFI07G03690, ORUFI07G03710, ORUFI07G04380, ORUFI07G05370, ORUFI07G05420, ORUFI07G05550, ORUFI07G05890, ORUFI07G06070, ORUFI07G06790, ORUFI07G06870, ORUFI07G07090, ORUFI07G07610, ORUFI07G07730, ORUFI07G07920, ORUFI07G08200, ORUFI07G08290, ORUFI07G08900, ORUFI07G08940, ORUFI07G09140, ORUFI07G09580, ORUFI07G10330, ORUFI07G10360,
ORUFI07G10510, ORUFI07G10800, ORUFI07G11060, ORUFI07G11260, ORUFI07G11700, ORUFI07G13370, ORUFI07G13810, ORUFI07G13830, ORUFI07G13850, ORUFI07G13890, ORUFI07G14010, ORUFI07G14440, ORUFI07G15080, ORUFI07G15160, ORUFI07G15240, ORUFI07G15450, ORUFI07G15790, ORUFI07G15970, ORUFI07G16010, ORUFI07G16170, ORUFI07G16200, ORUFI07G17180, ORUFI07G17370, ORUFI07G17440, ORUFI07G17550,
ORUFI07G17890, ORUFI07G18160, ORUFI07G18400, ORUFI07G18720, ORUFI07G18820, ORUFI07G18930, ORUFI07G19180, ORUFI07G19300, ORUFI07G19700, ORUFI07G19890, ORUFI07G19940, ORUFI07G20830, ORUFI07G21100, ORUFI07G21180, ORUFI07G21370, ORUFI07G21570, ORUFI07G21760, ORUFI07G22590, ORUFI07G22610, ORUFI07G23140, ORUFI07G23150, ORUFI07G23180, ORUFI07G23710, ORUFI07G23800, ORUFI07G24790,
ORUFI07G24800, ORUFI07G24910, ORUFI07G24920, ORUFI07G25130, ORUFI07G25160, ORUFI07G25260, ORUFI07G25310, ORUFI07G25770, ORUFI07G25860, ORUFI07G25890, ORUFI07G26030, ORUFI07G26150, ORUFI07G26190, ORUFI07G26280, ORUFI07G26290, ORUFI07G26390, ORUFI07G26630, ORUFI07G27390, ORUFI07G27400, ORUFI07G27570, ORUFI07G27720, ORUFI07G27840, ORUFI07G28080, ORUFI07G28120, ORUFI07G28320,
ORUFI08G00290, ORUFI08G00670, ORUFI08G01100, ORUFI08G01180, ORUFI08G01550, ORUFI08G01990, ORUFI08G02020, ORUFI08G03830, ORUFI08G04790, ORUFI08G05060, ORUFI08G05320, ORUFI08G05500, ORUFI08G05710, ORUFI08G06530, ORUFI08G06730, ORUFI08G06740, ORUFI08G07680, ORUFI08G07740, ORUFI08G08240, ORUFI08G08530, ORUFI08G08550, ORUFI08G08570, ORUFI08G08940, ORUFI08G09250, ORUFI08G09410,
ORUFI08G10350, ORUFI08G10410, ORUFI08G10700, ORUFI08G10970, ORUFI08G11150, ORUFI08G11530, ORUFI08G11710, ORUFI08G11930, ORUFI08G12200, ORUFI08G12810, ORUFI08G13680, ORUFI08G13710, ORUFI08G14110, ORUFI08G14650, ORUFI08G14720, ORUFI08G14890, ORUFI08G15240, ORUFI08G15450, ORUFI08G15470, ORUFI08G15490, ORUFI08G16460, ORUFI08G16690, ORUFI08G16760, ORUFI08G17070, ORUFI08G17400,
ORUFI08G17540, ORUFI08G17550, ORUFI08G17760, ORUFI08G18260, ORUFI08G18280, ORUFI08G18730, ORUFI08G18820, ORUFI08G19200, ORUFI08G19220, ORUFI08G19440, ORUFI08G19520, ORUFI08G20000, ORUFI08G20100, ORUFI08G20340, ORUFI08G20530, ORUFI08G20650, ORUFI08G21390, ORUFI08G21610, ORUFI08G21650, ORUFI08G22050, ORUFI08G22420, ORUFI08G22900, ORUFI08G22910, ORUFI08G22970, ORUFI08G23100,
ORUFI08G23260, ORUFI08G23270, ORUFI08G23720, ORUFI08G23730, ORUFI08G23770, ORUFI08G24240, ORUFI08G24330, ORUFI08G24350, ORUFI08G24380, ORUFI08G24630, ORUFI08G25090, ORUFI08G25110, ORUFI08G25330, ORUFI08G25620, ORUFI08G25840, ORUFI08G25980, ORUFI08G26380, ORUFI09G00100, ORUFI09G00110, ORUFI09G00270, ORUFI09G00610, ORUFI09G00660, ORUFI09G00790, ORUFI09G01220, ORUFI09G01460,
ORUFI09G01600, ORUFI09G01920, ORUFI09G02650, ORUFI09G02960, ORUFI09G03270, ORUFI09G03470, ORUFI09G03710, ORUFI09G03930, ORUFI09G03950, ORUFI09G04040, ORUFI09G04240, ORUFI09G04820, ORUFI09G05210, ORUFI09G05550, ORUFI09G05660, ORUFI09G06160, ORUFI09G06300, ORUFI09G06880, ORUFI09G06930, ORUFI09G07320, ORUFI09G07330, ORUFI09G07770, ORUFI09G08090, ORUFI09G08200, ORUFI09G08730,
ORUFI09G08840, ORUFI09G09020, ORUFI09G09030, ORUFI09G09770, ORUFI09G09930, ORUFI09G10100, ORUFI09G10290, ORUFI09G10420, ORUFI09G11010, ORUFI09G11410, ORUFI09G11620, ORUFI09G11660, ORUFI09G11730, ORUFI09G11860, ORUFI09G11970, ORUFI09G12340, ORUFI09G13010, ORUFI09G13210, ORUFI09G13330, ORUFI09G13510, ORUFI09G13690, ORUFI09G13810, ORUFI09G13860, ORUFI09G14210, ORUFI09G14540,
ORUFI09G14860, ORUFI09G16240, ORUFI09G16810, ORUFI09G17120, ORUFI09G17550, ORUFI09G17850, ORUFI09G17860, ORUFI09G18200, ORUFI09G18300, ORUFI09G18830, ORUFI09G19430, ORUFI09G19530, ORUFI09G19700, ORUFI09G19770, ORUFI09G20150, ORUFI09G20400, ORUFI09G20440, ORUFI09G20720, ORUFI09G20820, ORUFI09G20950, ORUFI09G21310, ORUFI10G00790, ORUFI10G00950, ORUFI10G01500, ORUFI10G01680,
ORUFI10G01980, ORUFI10G02450, ORUFI10G02590, ORUFI10G03180, ORUFI10G03220, ORUFI10G03320, ORUFI10G03370, ORUFI10G03490, ORUFI10G03500, ORUFI10G04120, ORUFI10G04220, ORUFI10G04230, ORUFI10G05780, ORUFI10G05990, ORUFI10G06160, ORUFI10G06630, ORUFI10G06710, ORUFI10G06730, ORUFI10G06780, ORUFI10G07110, ORUFI10G07450, ORUFI10G07520, ORUFI10G07680, ORUFI10G07830, ORUFI10G08070,
ORUFI10G08470, ORUFI10G08890, ORUFI10G09310, ORUFI10G09650, ORUFI10G09730, ORUFI10G09970, ORUFI10G10120, ORUFI10G10190, ORUFI10G10590, ORUFI10G10690, ORUFI10G10790, ORUFI10G11100, ORUFI10G11140, ORUFI10G11430, ORUFI10G11740, ORUFI10G11990, ORUFI10G12130, ORUFI10G12240, ORUFI10G12510, ORUFI10G12770, ORUFI10G13270, ORUFI10G13460, ORUFI10G13500, ORUFI10G13900, ORUFI10G14140,
ORUFI10G14160, ORUFI10G14370, ORUFI10G14800, ORUFI10G14820, ORUFI10G14900, ORUFI10G14920, ORUFI10G15190, ORUFI10G15260, ORUFI10G15420, ORUFI10G15790, ORUFI10G16520, ORUFI10G17130, ORUFI10G17340, ORUFI10G17750, ORUFI10G17830, ORUFI10G17840, ORUFI10G17860, ORUFI10G18690, ORUFI10G18700, ORUFI10G18780, ORUFI10G18870, ORUFI10G19000, ORUFI10G19270, ORUFI10G19380, ORUFI10G19500,
ORUFI10G19670, ORUFI10G19760, ORUFI10G19970, ORUFI10G20130, ORUFI10G20780, ORUFI10G20810, ORUFI11G00060, ORUFI11G00110, ORUFI11G00330, ORUFI11G00390, ORUFI11G00700, ORUFI11G00780, ORUFI11G01690, ORUFI11G01730, ORUFI11G02340, ORUFI11G03330, ORUFI11G03880, ORUFI11G04020, ORUFI11G04080, ORUFI11G04570, ORUFI11G04610, ORUFI11G04620, ORUFI11G04860, ORUFI11G05300, ORUFI11G05740,
ORUFI11G06300, ORUFI11G06310, ORUFI11G06550, ORUFI11G06680, ORUFI11G06700, ORUFI11G06780, ORUFI11G06840, ORUFI11G07960, ORUFI11G07980, ORUFI11G08180, ORUFI11G08380, ORUFI11G09340, ORUFI11G09650, ORUFI11G10130, ORUFI11G10620, ORUFI11G10660, ORUFI11G10730, ORUFI11G11130, ORUFI11G11480, ORUFI11G11730, ORUFI11G11790, ORUFI11G12070, ORUFI11G12140, ORUFI11G12210, ORUFI11G12330,
ORUFI11G12340, ORUFI11G12510, ORUFI11G13040, ORUFI11G13090, ORUFI11G13890, ORUFI11G15320, ORUFI11G16190, ORUFI11G17230, ORUFI11G17790, ORUFI11G18150, ORUFI11G18590, ORUFI11G18750, ORUFI11G18810, ORUFI11G19030, ORUFI11G19100, ORUFI11G19230, ORUFI11G19260, ORUFI11G19280, ORUFI11G19300, ORUFI11G19740, ORUFI11G19760, ORUFI11G19800, ORUFI11G20630, ORUFI11G20690, ORUFI11G20800,
ORUFI11G20960, ORUFI11G20990, ORUFI11G21030, ORUFI11G21580, ORUFI11G22610, ORUFI11G23520, ORUFI11G23730, ORUFI11G23920, ORUFI11G24620, ORUFI11G25100, ORUFI11G25300, ORUFI12G00130, ORUFI12G00820, ORUFI12G00920, ORUFI12G01030, ORUFI12G01530, ORUFI12G01790, ORUFI12G01830, ORUFI12G02010, ORUFI12G02250, ORUFI12G02290, ORUFI12G02470, ORUFI12G02500, ORUFI12G02890, ORUFI12G03140,
ORUFI12G03550, ORUFI12G04110, ORUFI12G04260, ORUFI12G04410, ORUFI12G04510, ORUFI12G05040, ORUFI12G05190, ORUFI12G05420, ORUFI12G05660, ORUFI12G05670, ORUFI12G05860, ORUFI12G06580, ORUFI12G06800, ORUFI12G07290, ORUFI12G07590, ORUFI12G07650, ORUFI12G07760, ORUFI12G07970, ORUFI12G08050, ORUFI12G08130, ORUFI12G08190, ORUFI12G08400, ORUFI12G08470, ORUFI12G08630, ORUFI12G08720,
ORUFI12G08830, ORUFI12G08880, ORUFI12G08900, ORUFI12G08920, ORUFI12G08930, ORUFI12G08960, ORUFI12G09030, ORUFI12G09270, ORUFI12G09460, ORUFI12G10350, ORUFI12G10560, ORUFI12G10950, ORUFI12G10960, ORUFI12G11040, ORUFI12G11500, ORUFI12G11580, ORUFI12G11900, ORUFI12G12120, ORUFI12G12180, ORUFI12G13040, ORUFI12G13270, ORUFI12G13290, ORUFI12G13310, ORUFI12G13550, ORUFI12G13720,
ORUFI12G13880, ORUFI12G14770, ORUFI12G14990, ORUFI12G15030, ORUFI12G15160, ORUFI12G15480, ORUFI12G15890, ORUFI12G16470, ORUFI12G16530, ORUFI12G16980, ORUFI12G17050, ORUFI12G17130, ORUFI12G17250, ORUFI12G17300, ORUFI12G17820, ORUFI12G18050, ORUFI12G18550, ORUFI12G18630, ORUFI12G18920, ORUFI12G18930, ORUFI12G19220, ORUFI12G19290, ORUFI12G19550, ORUFI12G19680, ORUFI12G20030,
ORUFI12G20120, ORUFI12G20150, ORUFI12G20690, ORUFI12G20830, ORUFI12G20930, ORUFI12G21000, ORUFI12G21690
